Dioxin degradation - Yinghuangia sp. ASG 101
KEGG pathway yia00621
Organism: Yinghuangia sp. ASG 101 (Prokaryotes > Bacteria > Actinomycetota > Yinghuangia)
Derived from the reference map by orthology, which does not show that the pathway is active here.
Class: Metabolism > Xenobiotics biodegradation and metabolism

Reactions
  2-Hydroxy-2,4-pentadienoate => 4-Hydroxy-2-oxopentanoate. 2-Hydroxy-2,4-pentadienoate + H2O <=> 4-Hydroxy-2-oxopentanoate (R02601, EC 4.2.1.80). Catalysed by 2-keto-4-pentenoate hydratase: LO772_34600.
  4-Hydroxy-2-oxopentanoate => Pyruvate + Acetaldehyde. Acetaldehyde + Pyruvate <=> 4-Hydroxy-2-oxopentanoate (R00750, EC 4.1.3.39). Catalysed by 4-hydroxy 2-oxovalerate aldolase: dmpG (LO772_34590).
  Acetaldehyde => Acetyl-CoA. Acetaldehyde + CoA + NAD+ <=> Acetyl-CoA + NADH + H+ (R00228, EC 1.2.1.10). Catalysed by acetaldehyde dehydrogenase: LO772_34595.
  2-Hydroxymuconate <=> gamma-Oxalocrotonate (R03966, EC 5.3.2.6). Catalysed by 4-oxalocrotonate tautomerase: LO772_01905, LO772_34530.
  gamma-Oxalocrotonate => 2-Hydroxy-2,4-pentadienoate. gamma-Oxalocrotonate <=> 2-Hydroxy-2,4-pentadienoate + CO2 (R02602, EC 4.1.1.77). Catalysed by 2-oxo-3-hexenedioate decarboxylase: LO772_34585.
